One subsystem of Cyberlindnera_fabianii (ruokokoski/metabolic-NN), a genome-scale metabolic model of Petasospora fabianii: 7 reactions and 13 genes.
The model file names no subsystems; reactions are grouped by the subsystem or pathway that their identifiers have in BiGG, VMH, KEGG or MetaCyc, so a group may be only a fragment of its pathway.

1. UDP-glucose:D-fructose 2-D-glucosyltransferase (2.4.1.13)
   D-fructose + UDP-D-glucose(2-) -> H+ + sucrose + UDP(3-)  (cytosol)

2. UDPglucose:D-glucose-6-phosphate 1-D-glucosyltransferase (2.4.1.15)
   alpha-D-glucose 6-phosphate(2-) + UDP-D-glucose(2-) -> H+ + alpha,alpha-trehalose 6-phosphate(2-) + UDP(3-)  (cytosol)
   Genes: A0A061B829 or A0A061BBV4 or A0A061AXS5 or A0A1V2KZ51

3. Trehalose-6-phosphate phosphohydrolase (3.1.3.12)
   water + alpha,alpha-trehalose 6-phosphate(2-) -> hydrogenphosphate + alpha,alpha-trehalose  (cytosol)

4. alpha.alpha-trehalose glucohydrolase (3.2.1.28)
   water + alpha,alpha-trehalose -> 2 alpha-D-glucose  (cytosol)
   Genes: A0A061AKH1 or A0A061AXV4 or A0A1V2L7S4 or A0A1V2LE64

5. UDPglucose:1.3-D-glucan 3-D-glucosyltransferase (2.4.1.34)
   UDP-D-glucose(2-) -> (1->3)-beta-D-glucan + H+ + UDP(3-)  (cytosol)

6. 1.3-D-Glucan glucanohydrolase (3.2.1.58)
   (1->3)-beta-D-glucan + water -> alpha-D-glucose  (cytosol)
   Genes: A0A1V2L8I7 or A0A061B5U2 or A0A1V2L669 or A0A061AVI1 or A0A061BBB9

7. 1.3-D-Glucan glucanohydrolase (3.2.1.58)
   (1->3)-beta-D-glucan + water -> alpha-D-glucose  (extracellular)

Genes: A0A061B829, A0A061BBV4, A0A061AXS5, A0A1V2KZ51, A0A061AKH1, A0A061AXV4, A0A1V2L7S4, A0A1V2LE64, A0A1V2L8I7, A0A061B5U2, A0A1V2L669, A0A061AVI1, A0A061BBB9

Subsystem: Starch and sucrose metabolism